Organism: Brassica napus
Source: MapMan bin assignment (PLAZA 5.0)

Genes assigned to this bin (1):
- C06p21380

MapMan bin: Photosynthesis > photophosphorylation > photosystem II > PS-II complex > reaction center complex > component D1/PsbA
Identifier: 1.1.1.2.1.1
Parent bin: Photosynthesis > photophosphorylation > photosystem II > PS-II complex > reaction center complex
